Organism: Cannabis sativa subsp. indica

Inferred computationally, by protein orthology, from the curated rice pathway; names of forms and residue numbers follow that pathway's proteins.

Steps (the source gives no order; links and order are inferred where one step's product is used by another):

Step 1: aspartate kinase plastidic
Reaction: L-Asp + ATP → 4-Phospho-L-aspartate + ADP
Compartment: plastid stroma
Catalysed by: aspartate kinase, aspartate kinase activity (EC 2.7.2.4)
Where:
  L-Asp = L-aspartate(1-)
  4-Phospho-L-aspartate = 4-phospho-L-aspartic acid
  aspartate kinase = any of Homologues of aspartokinase (LOC_OS03G63330.1), PK08368.1
  Homologues of aspartokinase (LOC_OS03G63330.1) = any of PK28323.1, PK12134.1
Next: step 2

Step 2: aspartate-semialdehyde dehydrogenase plastidic
Reaction: 4-Phospho-L-aspartate + NADPH + H+ → L-Aspartate 4-semialdehyde + NADP+ + Pi
Compartment: plastid stroma
Catalysed by: PK11682.1, aspartate-semialdehyde dehydrogenase (NADP+) activity (EC 1.2.1.11)
Where:
  L-Aspartate 4-semialdehyde = L-aspartic 4-semialdehyde
Follows, from another pathway: aspartate kinase
Next: step 3

Step 3: dihydrodipicolinate synthase plastidic
Reaction: L-Aspartate 4-semialdehyde + PYR → 2,3-Dihydrodipicolinate + 2 H2O
Compartment: plastid stroma
Catalysed by: PK25174.1, amine-lyase activity (EC 4.3.3)
Where:
  PYR = pyruvate
  2,3-Dihydrodipicolinate = (S)-2,3-dihydrodipicolinic acid
Next: step 4

Step 4: dihydrodipicolinate reductase plastidic
Reaction: 2,3-Dihydrodipicolinate + H+ + NAD(P)H → L-2,3,4,5-Tetrahydrodipicolinate + NAD(P)+
Compartment: plastid stroma
Catalysed by: dihydrodipicolinate reductase, 4-hydroxy-tetrahydrodipicolinate reductase activity (EC 1.17.1.8)
Where:
  NAD(P)H = any of NADH, NADPH
  L-2,3,4,5-Tetrahydrodipicolinate = (S)-2,3,4,5-tetrahydrodipicolinate(2-)
  NAD(P)+ = any of NAD+, NADP+
  dihydrodipicolinate reductase = any of PK03655.1, PK02209.1
Follows, from another pathway: dihydrodipicolinate synthase
Next: step 5

Step 5: diaminopimelate aminotransferase plastidic
Reaction: L-2,3,4,5-Tetrahydrodipicolinate + L-Glu + H2O → LL-2,6-Diaminopimelate + 2OG
Compartment: plastid stroma
Catalysed by: PK17563.1, transaminase activity (EC 2.6.1)
Where:
  L-Glu = L-glutamate(1-)
  LL-2,6-Diaminopimelate = LL-2,6-diaminopimelic acid
  2OG = 2-oxoglutarate(2-)
Follows, from another pathway: dihydrodipicolinate reductase
Next: step 6

Step 6: diaminopimelate epimerase plastidic
Reaction: LL-2,6-Diaminopimelate → meso-diaminopimelate
Compartment: plastid stroma
Catalysed by: PK12827.1, diaminopimelate epimerase activity (EC 5.1.1.7)
Where:
  meso-diaminopimelate = meso-2,6-diaminopimelic acid
Next: step 7

Step 7: diaminopimelate decarboxylase plastidic
Reaction: H+ + meso-diaminopimelate → CO2 + L-Lys
Compartment: plastid stroma
Catalysed by: PK06313.1, diaminopimelate decarboxylase activity (EC 4.1.1.20)
Where:
  L-Lys = L-lysinium(1+)
Follows, from another pathway: diaminopimelate epimerase

Genes (10): PK02209.1, PK03655.1, PK06313.1, PK08368.1, PK11682.1, PK12134.1, PK12827.1, PK17563.1, PK25174.1, PK28323.1

These steps make up the pathway: Lysine biosynthesis VI
Plant Reactome R-CSK-1119419; GO: obsolete L-lysine biosynthetic process via diaminopimelate (GO:0009089)

Part of: Amino acid biosynthesis